DNA replication in Leptobrachium leishanense

Class: Genetic information processing. Proteins placed by automatic annotation (unreviewed entries).

Member: ribonucleoside-diphosphate reductase (EC 1.17.4.1). Genes: RRM1 (A0A8C5M286)
  a 2'-deoxyribonucleoside 5'-diphosphate + [thioredoxin]-disulfide + H2O = a ribonucleoside 5'-diphosphate + [thioredoxin]-dithiol [RHEA:23252]
